Citric Acid Cycle in Thermoleophilum album ATCC 35263
Subsystem of EMBL GEMs Thermoleophilum album ATCC 35263, a genome-scale metabolic model of Thermoleophilum album ATCC 35263. It holds 8 reactions and 11 genes.
The model file names no subsystems; reactions are grouped by the subsystem or pathway that their identifiers have in BiGG, VMH, KEGG or MetaCyc, so a group may be only a fragment of its pathway.

1. Fumarase, EC 4.2.1.2
   Fumarate + H2O <-> L-Malate  (cytosol)
   Genes: WP_093116322.1

2. Malate dehydrogenase, EC 1.1.1.37
   L-Malate + Nicotinamide adenine dinucleotide <-> H+ + Nicotinamide adenine dinucleotide - reduced + Oxaloacetate  (cytosol)
   Genes: WP_093115762.1 or WP_093117414.1

3. Citrate synthase, EC 2.3.3.3
   Acetyl-CoA + H2O + Oxaloacetate -> Citrate + Coenzyme A + H+  (cytosol)
   Genes: WP_093115919.1 or WP_093117365.1

4. Aconitase, EC 4.2.1.3
   Citrate <-> Isocitrate  (cytosol)
   Genes: WP_093117585.1

5. Aconitase (half-reaction B, Isocitrate hydro-lyase), EC 4.2.1.3
   Cis-Aconitate + H2O <-> Isocitrate  (cytosol)
   Genes: WP_093117585.1

6. Aconitase (half-reaction A, Citrate hydro-lyase), EC 4.2.1.3
   Citrate <-> Cis-Aconitate + H2O  (cytosol)
   Genes: WP_093117585.1

7. 2 oxoglutarate decarboxylase, EC 4.1.1.71
   2-Oxoglutarate + H+ -> CO2 + Succinic semialdehyde  (cytosol)
   Genes: WP_093115929.1 or WP_093118258.1

8. Succinyl-CoA synthetase (ADP-forming), EC 6.2.1.5
   ATP + Coenzyme A + Succinate <-> ADP + Phosphate + Succinyl-CoA  (cytosol)
   Genes: (WP_093116425.1 and WP_093116427.1) or (WP_093116425.1 and WP_093118705.1)

Genes: WP_093117585.1, WP_093115919.1, WP_093117365.1, WP_093116322.1, WP_093115762.1, WP_093117414.1, WP_093115929.1, WP_093118258.1, WP_093116425.1, WP_093116427.1, WP_093118705.1